One subsystem of EMBL GEMs Verminephrobacter eiseniae EF01 2, a genome-scale metabolic model of Verminephrobacter eiseniae EF01 2: 10 reactions and 15 genes.
The model file names no subsystems; reactions are grouped by the subsystem or pathway that their identifiers have in BiGG, VMH, KEGG or MetaCyc, so a group may be only a fragment of its pathway.

1. Alanine racemase, EC 5.1.1.1
   L-Alanine <=> D-Alanine  (cytosol)
   Genes: WP_011812026.1

2. D-Amino acid dehydrogenase, EC 1.4.99.1
   D-Alanine + Flavin adenine dinucleotide oxidized + H2O => Flavin adenine dinucleotide reduced + Ammonium + Pyruvate  (cytosol)
   Genes: WP_011812159.1

3. L-alanine transaminase, EC 2.6.1.2
   2-Oxoglutarate + L-Alanine <=> L-Glutamate + Pyruvate  (cytosol)
   Genes: WP_011809523.1 or WP_011810404.1

4. Aspartate transaminase, EC 2.6.1.1
   2-Oxoglutarate + L-Aspartate <=> L-Glutamate + Oxaloacetate  (cytosol)
   Genes: WP_011808758.1 or WP_011809354.1 or WP_011810553.1 or WP_011810634.1 or WP_011812593.1

5. Aspartate semialdehyde dehydrogenase  irreversible, EC 1.2.1.11
   4-Phospho-L-aspartate + H+ + Nicotinamide adenine dinucleotide phosphate - reduced => L-Aspartate 4-semialdehyde + Nicotinamide adenine dinucleotide phosphate + Phosphate  (cytosol)
   Genes: WP_011812540.1

6. L-asparaginase, EC 3.5.1.38
   L-Asparagine + H2O => L-Aspartate + Ammonium  (periplasm)
   Genes: WP_011812562.1

7. L-asparaginase, EC 3.5.1.38
   L-Asparagine + H2O => L-Aspartate + Ammonium  (cytosol)
   Genes: WP_011812271.1 or WP_011812562.1 or WP_041951044.1

8. Asparagine synthase (glutamine-hydrolysing), EC 6.3.5.4
   L-Aspartate + ATP + L-Glutamine + H2O => AMP + L-Asparagine + L-Glutamate + H+ + Diphosphate  (cytosol)
   Genes: WP_011812516.1

9. Asparagine synthetase, EC 6.3.1.1
   L-Aspartate + ATP + Ammonium => AMP + L-Asparagine + H+ + Diphosphate  (cytosol)
   Genes: WP_011812562.1

10. L-aspartate oxidase, EC 1.4.3.2
   L-Aspartate + H2O + O2 => Hydrogen peroxide + Ammonium + Oxaloacetate  (cytosol)
   Genes: WP_011808867.1

Subsystem: Alanine and Aspartate Metabolism